External stimuli response > light > red/far red light > phytochrome-mediated agravitropism > regulator (GIL1)
Quercus lobata, MapMan bin assignment (PLAZA 5.0)

Identifier: 26.1.1.8.1
Parent bin: External stimuli response > light > red/far red light > phytochrome-mediated agravitropism

Genes assigned to this bin (2):
- LOC115985439 (protein GRAVITROPIC IN THE LIGHT 1-like)
- LOC115973114 (protein GRAVITROPIC IN THE LIGHT 1-like)
